Organism: Huiozyma naganishii CBS 8797. Proteins placed by automatic annotation (unreviewed entries).

Member: purine-nucleoside phosphorylase (EC 2.4.2.1). Genes: KNAG0B02680 (KNAG_0B02680, J7S4P6)
  a purine D-ribonucleoside + phosphate = a purine nucleobase + alpha-D-ribose 1-phosphate [RHEA:19805]

Pathway: purine nucleoside salvage (purine metabolism) in Huiozyma naganishii CBS 8797.
